Methylglyoxal degradation in Zhongshania antarctica

Class: Secondary metabolite metabolism. Proteins placed by automatic annotation (unreviewed entries).

Sub-pathway: (R)-lactate from methylglyoxal
Step 2 of 2: hydroxyacylglutathione hydrolase (EC 3.1.2.6). Genes: gloB (HNQ57_001843, A0A840R4T4)
  an S-(2-hydroxyacyl)glutathione + H2O = a 2-hydroxy carboxylate + glutathione + H(+) [RHEA:21864]
